Amino acid metabolism > biosynthesis > aspartate family > aspartate-derived amino acids > isoleucine > dihydroxy-acid dehydratase
Setaria italica, MapMan bin assignment (PLAZA 5.0)

Identifier: 4.1.2.2.8.5
Parent bin: Amino acid metabolism > biosynthesis > aspartate family > aspartate-derived amino acids > isoleucine

Genes assigned to this bin (1):
- Seita.6G250100
